Organism: Desulfurobacterium thermolithotrophum DSM 11699. Proteins placed by automatic annotation (unreviewed entries).

Sub-pathway: IMP from hypoxanthine
Step 1 of 1: hypoxanthine phosphoribosyltransferase (EC 2.4.2.8). Genes: Dester_1038 (F0RZZ5)
  IMP + diphosphate = hypoxanthine + 5-phospho-alpha-D-ribose 1-diphosphate [RHEA:17973]
  GMP + diphosphate = guanine + 5-phospho-alpha-D-ribose 1-diphosphate [RHEA:25424]

Pathway: IMP biosynthesis via salvage pathway (purine metabolism) in Desulfurobacterium thermolithotrophum DSM 11699.
